1-deoxy-D-xylulose 5-phosphate biosynthesis in Agrococcus pavilionensis RW1

Class: Metabolic intermediate biosynthesis. Proteins placed by automatic annotation (unreviewed entries).

Sub-pathway: 1-deoxy-D-xylulose 5-phosphate from D-glyceraldehyde 3-phosphate and pyruvate
Step 1 of 1: 1-deoxy-D-xylulose-5-phosphate synthase (EC 2.2.1.7). Genes: dxs (L332_00835, U1LM55)
  D-glyceraldehyde 3-phosphate + pyruvate + H(+) = 1-deoxy-D-xylulose 5-phosphate + CO2 [RHEA:12605]
